One subsystem of EMBL GEMs Helicobacter cetorum MIT 00 7128, a genome-scale metabolic model of Helicobacter cetorum MIT 00 7128: 3 reactions and 1 gene.
The model file names no subsystems; reactions are grouped by the subsystem or pathway that their identifiers have in BiGG, VMH, KEGG or MetaCyc, so a group may be only a fragment of its pathway.

1. DCMP deaminase, EC 3.5.4.12
   DCMP + H+ + H2O ⇌ DUMP + Ammonium  (cytosol)

2. DCTP deaminase, EC 3.5.4.13
   CTP + H+ + H2O → Ammonium + UTP  (cytosol)
   Genes: WP_014661117.1

3. ITP:cytidine 5'-phosphotransferase, EC 2.7.1.48
   Cytidine + ITP → CMP + H+ + IDP  (cytosol)

Subsystem: Pyrimidine metabolism